Polypeptide chain elongation in Bradyrhizobium frederickii

Class: Protein biosynthesis. Proteins placed by automatic annotation (unreviewed entries).

Other members. Genes: efp (E4K66_30990, A0A4Y9KVS0)
